2489010.4 (emmamglass/ProbioticsAndWomensHealth): Cysteine and methionine metabolism
Organism: Klebsiella africana
41 reactions and 58 genes.
The model file names no subsystems; reactions are grouped by the subsystem or pathway that their identifiers have in BiGG, VMH, KEGG or MetaCyc, so a group may be only a fragment of its pathway.
Identifiers like kpn:KPN_02417 are KEGG genes, often of other species, which seem to stand in for this genome's matching genes.

- D-Cysteine + H2O → NH3 + Pyruvate + H+ + H2S in the cytosol. D-Cysteine Desulfhydrase (EC 4.4.1.15), encoded by kpn:KPN_02417.
- L-Cystine + H2O ⇌ Thiocysteine + NH3 + Pyruvate in the cytosol. L-Cystine L-Cysteine-Lyase (Deaminating) (EC 4.4.1.1, 4.4.1.8), encoded by kqv:B8P98_15045 or kpn:KPN_03428 or pst:PSPTO_2632 or kva:Kvar_0681 or tta:Theth_1508.
- Sulfite + Mercaptopyruvate ⇌ Pyruvate + H2S2O3 in the cytosol. 3-Mercaptopyruvate:cyanide sulfurtransferase (EC 2.8.1.2), encoded by kva:Kvar_1207 or ipo:Ilyop_2771 or frc:KX01_414.
- H2S2O3 + O-Acetyl-L-serine ⇌ S-sulfocysteine + Acetate + H+ in the cytosol. O3-Acetyl-L-serine acetate-lyase (adding hydrogen sulfide) (EC 2.5.1.47, 2.5.1.48), encoded by kqv:B8P98_07855.
- H2S + O-Acetyl-L-serine → Acetate + L-Cysteine in the cytosol. Cysteine Synthase (EC 2.5.1.47, 2.5.1.65), encoded by kqu:AVR78_23380 or kqv:B8P98_21510 or pfla:Pflav_073950 or chel:AL346_18105.
- H2O + L-Cysteine → NH3 + Pyruvate + H+ + H2S in the cytosol. L-Cysteine Hydrogen-Sulfide-Lyase (Deaminating; Pyruvate-Forming) (EC 4.1.99.1, 4.4.1.1, 4.4.1.28), encoded by kqv:B8P98_15045 or kpn:KPN_03428 or pst:PSPTO_2632 or kva:Kvar_0681 or tta:Theth_1508.
- H2S + O-Acetyl-L-homoserine → Acetate + Homocysteine in the cytosol. O-Acetyl-L-Homoserine:Hydrogen Sulfide S-(3-Amino-3-Carboxypropyl)Transferase (EC 2.5.1.49, 4.2.99.10), encoded by mgy:MGMSRv2__0393.
- H2O + S-Adenosyl-homocysteine ⇌ Homocysteine + Adenosine in the cytosol. ADENOSYLHOMOCYSTEINASE-RXN (EC 3.3.1.1), encoded by kpn:KPN_02462.
- 5-Methyltetrahydrofolate + Homocysteine ⇌ L-Methionine + Tetrahydrofolate in the cytosol. 5-Methyltetrahydrofolate:L-homocysteine S-methyltransferase (EC 2.1.1.13), encoded by kva:Kvar_4847 or kan:IMCC3317_37450 or daa:AKL17_2636.
- H2O + ATP + L-Methionine → Phosphate + PPi + S-Adenosyl-L-methionine + H+ in the cytosol. Methionine Adenosyltransferase (EC 2.5.1.6), encoded by kpn:KPN_03375.
- DNA cytosine + S-Adenosyl-L-methionine ⇌ DNA 5-methylcytosine + S-Adenosyl-homocysteine + H+ in the cytosol. DNA (cytosine-5-)-methyltransferase (EC 2.1.1.37), encoded by amij:EQM06_00700 or kva:Kvar_1679 or dsw:QR90_05065 or dit:C3V38_08255 or echg:FY206_05140 or kll:BJF97_29980 or azi:AzCIB_0130 or nae:BHE16_09750.
- H2O + S-Adenosyl-homocysteine ⇌ S-Ribosylhomocysteine + Adenine in the cytosol. S-Adenosyl-L-homocysteine homocysteinylribohydrolase (EC 3.2.2.9), encoded by kqu:AVR78_09120.
- methylthioribose-1-phosphate + Adenine → 5-Methylthioadenosine + Phosphate in the cytosol. S-Methyl-5'-Thioadenosine:Phosphate S-Methyl-5-Thio-Alpha-D-Ribosyl-Transferase (EC 2.4.2.28), encoded by thep:DYI95_005460 or thef:E1B22_09150.
- S-Adenosylmethioninamine + Putrescine ⇌ Spermidine + H+ + 5-Methylthioadenosine in the cytosol. Putrescine Aminopropyltransferase (EC 2.5.1.16), encoded by kva:Kvar_4255.
- Spermine + H+ + 5-Methylthioadenosine ⇌ Spermidine + S-Adenosylmethioninamine in the cytosol. S-Adenosylmethioninamine:Spermidine 3-Aminopropyltransferase (EC 2.5.1.16, 2.5.1.22), encoded by kva:Kvar_4255.
- H2O + 5-Methylthioadenosine ⇌ Adenine + 5-Methylthio-D-ribose in the cytosol. 5'-methylthioadenosine nucleosidase (EC 3.2.2.16, 3.2.2.9), encoded by kqu:AVR78_09120.
- 5-Methylthio-D-ribose + ATP → ADP + H+ + methylthioribose-1-phosphate in the cytosol. ATP:S5-methyl-5-thio-D-ribose 1-phosphotransferase (EC 2.7.1.100), encoded by kpk:A593_17595.
- methylthioribose-1-phosphate ⇌ methylthioribulose-1-phosphate in the cytosol. 5-Methylthio-5-deoxy-D-ribose-1-phosphate ketol-isomerase (EC 5.3.1.23), encoded by kqv:B8P98_20560 or sali:L593_07800.
- methylthioribulose-1-phosphate → 2,3-diketo5-methylthio-1-phosphopentane + H2O in the cytosol. S-Methyl-5-thio-D-ribulose-1-phosphate hydro-lyase (EC 4.2.1.109), encoded by kva:Kvar_3733.
- H2O + 2,3-diketo5-methylthio-1-phosphopentane → 1,2-dihydroxy-3-keto-5-methylthiopentene + Phosphate in the cytosol. 5-(Methylthio)-2,3-Dioxopentyl-Phosphate Phosphohydrolase (Isomerizing) (EC 3.1.3.77), encoded by kqv:B8P98_20465.
- O2 + 1,2-dihydroxy-3-keto-5-methylthiopentene → Formate + 2 H+ + 4-methylthio 2-oxobutyrate in the cytosol. 1,2-Dihydroxy-5-(Methylthio)Pent-1-En-3-One:Oxygen Oxidoreductase (EC 1.13.11.54), encoded by kpu:KP1_1594.
- 4-methylthio 2-oxobutyrate + L-Glutamate ⇌ 2-Oxoglutarate + L-Methionine in the cytosol. 2-keto-4-methylthiobutyrate transamination (EC 2.6.1.5, 2.6.1.57), encoded by kvq:SP68_00500 or kpn:KPN_04441.
- L-Cysteate + 2-Oxoglutarate ⇌ 3-Sulfopyruvate + L-Glutamate in the cytosol. L-Cysteate:2-oxoglutarate aminotransferase (EC 2.6.1.1), encoded by kpn:KPN_00955.
- 3-Sulfinoalanine + 2-Oxoglutarate ⇌ 3-Sulfinopyruvate + L-Glutamate in the cytosol. 3-Sulfino-L-Alanine:2-Oxoglutarate Aminotransferase (EC 2.6.1.1), encoded by kpn:KPN_00955.
- L-Glutamate + Mercaptopyruvate ⇌ 2-Oxoglutarate + L-Cysteine in the cytosol. CGT (EC 2.6.1.1, 2.6.1.3), encoded by kpn:KPN_00955.
- O-Acetyl-L-homoserine + L-Cysteine → Acetate + H+ + Cystathionine in the cytosol. O-Acetyl-L-Homoserine Succinate-Lyase (Adding Cysteine) (EC 2.5.1.48), encoded by kva:Kvar_4985.
- L-Cysteine + O-Succinyl-L-homoserine → Succinate + H+ + (2R)-2-azaniumyl-4-{[(2R)-2-azaniumyl-2-carboxylatoethyl]sulfanyl}butanoate in the cytosol. O-Succinylhomoserine (Thiol)-Lyase (EC 2.5.1.48, 4.2.99.9), encoded by kva:Kvar_4985.
- (2R)-2-azaniumyl-4-{[(2R)-2-azaniumyl-2-carboxylatoethyl]sulfanyl}butanoate + H2O → NH3 + Pyruvate + Homocysteine in the cytosol. Beta-cystathionase (EC 4.4.1.8), encoded by kqv:B8P98_15045 or kpn:KPN_03428 or pst:PSPTO_2632 or tta:Theth_1508.
- Homocysteine + 5-Methyltetrahydropteroyltri-L-glutamate → L-Methionine + Tetrahydropteroyltri-L-glutamate in the cytosol. 5-Methyltetrahydropteroyltriglutamate---Homocysteine S-Methyltransferase (EC 2.1.1.14), encoded by kpu:KP1_0187 or kpn:KPN_02152 or kqu:AVR78_17205.
- H2O + L-Methionine → MTTL + NH3 + 2-Oxobutyrate in the cytosol. L-Methionine methanethiol-lyase (deaminating) (EC 4.4.1.11), encoded by cbi:CLJ_B0032.
- H2O + L-Methionine + trdox ⇌ L-Methionine S-oxide + trdrd in the cytosol. L-methionine:oxidized-thioredoxin S-oxidoreductase (EC 1.8.4.13, 1.8.4.14), encoded by kpu:KP1_3475.
- S-Adenosyl-L-methionine + Homocysteine → S-Adenosyl-homocysteine + L-Methionine + H+ in the cytosol. S-Adenosyl-L-methionine:L-homocysteine S-methyltransferase (EC 2.1.1.10), encoded by kpu:KP1_1168.
- (2R)-3-Sulfolactate + NAD ⇌ NADH + H+ + 3-Sulfopyruvate in the cytosol. (R)-2-hydroxyacid:NAD+ oxidoreductase (EC 1.1.1.272, 1.1.1.337), encoded by kpn:KPN_03644.
- S-Ribosylhomocysteine → N-(3-Oxododecanoyl)homoserine lactone + Homocysteine in the cytosol. S-(5-deoxy-D-ribos-5-yl)-L-homocysteine homocysteine-lyase[(4S)-4,5-dihydroxypentan-2,3-dione-forming] (EC 4.4.1.21), encoded by kpu:KP1_4284.
- S-Adenosyl-L-methionine + H+ → CO2 + S-Adenosylmethioninamine in the cytosol. Adenosylmethionine Decarboxylase (EC 4.1.1.50), encoded by kpu:KP1_0951.
- 3-Mercaptolactate + NAD ⇌ Mercaptopyruvate + NADH + H+ in the cytosol. 3-Mercaptolactate:NAD+ oxidoreductase (EC 1.1.1.27), encoded by bpar:BN117_4125 or kpo:KPN2242_11030.
- Acetyl-CoA + L-Serine ⇌ CoA + O-Acetyl-L-serine in the cytosol. Serine Acetyltransferase (EC 2.3.1.30), encoded by kpn:KPN_03951 or hfr:G5S34_11025.
- L-Serine ⇌ Dehydroalanine + H2O in the cytosol. L-Serine hydro-lyase (deaminating) (EC 4.3.1.17), encoded by kpu:KP1_3455 or kqv:B8P98_05385.
- Succinyl-CoA + L-Homoserine → CoA + O-Succinyl-L-homoserine in the cytosol. Homoserine O-Succinyltransferase (EC 2.3.1.46), encoded by kqu:AVR78_05840.
- O-Succinyl-L-homoserine + H2O → NH3 + Succinate + H+ + 2-Oxobutyrate in the cytosol. METBALT-RXN (EC 2.5.1.48, 4.3.1.-), encoded by kva:Kvar_4985.
- Acetyl-CoA + L-Homoserine → CoA + O-Acetyl-L-homoserine in the cytosol. Acetyl-CoA:L-homoserine O-acetyltransferase (EC 2.3.1.31), encoded by kqu:AVR78_05840.